# Glyoxylate and dicarboxylate metabolism - Piliocolobus tephrosceles (Ugandan red Colobus)
KEGG pathway pteh00630
Organism: Piliocolobus tephrosceles (Ugandan red Colobus) (Eukaryotes > Animals > Mammals > Primates)
Genes are placed on KEGG's reference pathway by orthology. The organism may not use every step.
Class: Metabolism > Carbohydrate metabolism

[Photorespiration (module M00532, partly present)]
Step 1: D-Ribulose 1,5-bisphosphate => 2-Phosphoglycolate + 3-Phospho-D-glycerate. Reaction R03140. No gene is listed for this step.
Step 2: 2-Phosphoglycolate => Glycolate. 2-Phosphoglycolate + H2O <=> Glycolate + Orthophosphate (R01334, EC 3.1.3.18). Catalysed by phosphoglycolate phosphatase: PGP (113219774).
Step 3: Glycolate + Oxygen <=> Glyoxylate + Hydrogen peroxide (R00475, EC 1.1.3.15). Catalysed by (S)-2-hydroxy-acid oxidase: HAO1 (111546517), HAO2 (111549604).
Step 4: Hydrogen peroxide => Oxygen. 2 Hydrogen peroxide <=> Oxygen + 2 H2O (R00009, EC 1.11.1.6). Catalysed by catalase: CAT (111521868).
Step 5: From the product of step 3: Glyoxylate + L-Glutamate => 2-Oxoglutarate + Glycine. Glycine + 2-Oxoglutarate <=> Glyoxylate + L-Glutamate (R00372, EC 2.6.1.44). Catalysed by alanine-glyoxylate transaminase / serine-glyoxylate transaminase / serine-pyruvate transaminase: AGXT (111528400).
- Alternative to step 5: Glyoxylate => Glycine. L-Alanine + Glyoxylate <=> Pyruvate + Glycine (R00369, EC 2.6.1.44). Catalysed by alanine-glyoxylate transaminase / serine-glyoxylate transaminase / serine-pyruvate transaminase: AGXT.
Step 6: Glycine => L-Serine. 5,10-Methylenetetrahydrofolate + Glycine + H2O <=> Tetrahydrofolate + L-Serine (R00945, EC 2.1.2.1). Catalysed by glycine hydroxymethyltransferase: SHMT2 (111541815), SHMT1 (111526181).
Step 7: L-Serine + Glyoxylate <=> Hydroxypyruvate + Glycine (R00588, EC 2.6.1.45). Catalysed by alanine-glyoxylate transaminase / serine-glyoxylate transaminase / serine-pyruvate transaminase: AGXT.
Step 8: Hydroxypyruvate => D-Glycerate. D-Glycerate + NAD+ <=> Hydroxypyruvate + NADH + H+ (R01388, EC 1.1.1.81). Catalysed by glyoxylate/hydroxypyruvate reductase: GRHPR (111536738). Alternatively: D-Glycerate + NADP+ <=> Hydroxypyruvate + NADPH + H+ (R01392, EC 1.1.1.79, 1.1.1.81). Catalysed by glyoxylate/hydroxypyruvate reductase: GRHPR.
Step 9: D-Glycerate => 3-Phospho-D-glycerate. Reaction R01514. No gene is listed for this step.
Step 10: From the product of step 7: Glycine => Ammonia. Glycine + Tetrahydrofolate + NAD+ <=> 5,10-Methylenetetrahydrofolate + Ammonia + CO2 + NADH + H+ (R01221, EC 1.4.1.27). Catalysed by glycine cleavage system P protein (glycine dehydrogenase): GLDC (111543288); dihydrolipoyl dehydrogenase: DLD (111520374); glycine cleavage system T protein (aminomethyltransferase): AMT (111555590); glycine cleavage system H protein: GCSH (111552550).

[Glyoxylate cycle (module M00012, partly present)]
Step 1: Acetyl-CoA + Oxaloacetate <=> Citrate. Citrate + CoA <=> Acetyl-CoA + H2O + Oxaloacetate (R00351, EC 2.3.3.1). Catalysed by citrate synthase: CS (111541851).
Step 2: Citrate <=> cis-Aconitate. Citrate <=> cis-Aconitate + H2O (R01325, EC 4.2.1.3). Catalysed by aconitate hydratase: ACO1 (111537234), ACO2 (111548954).
Step 3: cis-Aconitate <=> Isocitrate. Isocitrate <=> cis-Aconitate + H2O (R01900, EC 4.2.1.3). Catalysed by aconitate hydratase: ACO1, ACO2.
Step 4: Isocitrate => Glyoxylate. Reaction R00479. No gene is listed for this step.
Step 5: Acetyl-CoA + Glyoxylate => (S)-Malate. Reaction R00472 or R00473 then R10612. No gene is listed for this step.
Step 6: (S)-Malate <=> Oxaloacetate. (S)-Malate + NAD+ <=> Oxaloacetate + NADH + H+ (R00342, EC 1.1.1.37). Catalysed by malate dehydrogenase: MDH1 (111550617); malate dehydrogenase: MDH2 (111547066), 111527791.

[Propanoyl-CoA metabolism, propanoyl-CoA => succinyl-CoA (module M00741, partly present)]
Step 1: Propanoyl-CoA => (S)-Methylmalonyl-CoA. ATP + Propanoyl-CoA + HCO3- <=> ADP + Orthophosphate + (S)-Methylmalonyl-CoA (R01859, EC 6.4.1.3). Catalysed by propionyl-CoA carboxylase alpha subunit: PCCA (111546555); propionyl-CoA carboxylase beta subunit: PCCB (111523374).
Step 2: (S)-Methylmalonyl-CoA => (R)-Methylmalonyl-CoA. Reaction R02765. No gene is listed for this step.
Step 3: (R)-Methylmalonyl-CoA <=> Succinyl-CoA (R00833, EC 5.4.99.2). Catalysed by methylmalonyl-CoA mutase: MMUT (111543123).

[Further reactions]
- Acetyl-CoA => Acetoacetyl-CoA. 2 Acetyl-CoA <=> CoA + Acetoacetyl-CoA (R00238, EC 2.3.1.9). Catalysed by acetyl-CoA C-acetyltransferase: ACAT2 (111547337), ACAT1 (111540101).
- Glycolate <=> Glyoxylate. Glycolate + NADP+ <=> Glyoxylate + NADPH + H+ (R00465, EC 1.1.1.79). Catalysed by glyoxylate/hydroxypyruvate reductase: GRHPR.
- L-Glutamate => L-Glutamine. ATP + L-Glutamate + Ammonia <=> ADP + Orthophosphate + L-Glutamine (R00253, EC 6.3.1.2). Catalysed by glutamine synthetase: GLUL (111536959).
- Hydroxypyruvate <=> 2-Hydroxy-3-oxopropanoate (R01394, EC 5.3.1.22). Catalysed by hydroxypyruvate isomerase: HYI (111548729).
- D-Glycerate => 2-Phospho-D-glycerate. D-Glycerate + ATP <=> 2-Phospho-D-glycerate + ADP (R08572, EC 2.7.1.165). Catalysed by glycerate 2-kinase: GLYCTK (111528752).
- Acetate => Acetyl-CoA. ATP + Acetate + CoA <=> AMP + Diphosphate + Acetyl-CoA (R00235, EC 6.2.1.1). Catalysed by acetyl-CoA synthetase: ACSS2 (111548169), ACSS1 (111527248).
- 4-Hydroxy-2-oxoglutarate <=> Pyruvate + Glyoxylate (R00470, EC 4.1.3.16). Catalysed by 4-hydroxy-2-oxoglutarate aldolase: HOGA1 (111538766).
- N-Formylderivatives => Formate. L-Formylkynurenine + H2O <=> Formate + L-Kynurenine (R01959, EC 3.5.1.9). Catalysed by arylformamidase: AFMID (111542354).

[Compounds on the reference map, across all species]
Oxygen; CO2; Ammonia; Pyruvate; Acetyl-CoA; L-Glutamate; 2-Oxoglutarate; Hydrogen peroxide; Acetate; Oxaloacetate; Glycine; Succinate; Glyoxylate; Formate; L-Glutamine; L-Serine; Succinyl-CoA; Propanoyl-CoA; Glycerone phosphate; Butanoyl-CoA; (S)-Malate; Citrate; Glycolate; Hydroxypyruvate; 3-Phospho-D-glycerate; Oxalate; D-Glycerate; Glycolaldehyde; Isocitrate; Oxalyl-CoA; Acetoacetyl-CoA; cis-Aconitate; meso-Tartaric acid; 2-Phospho-D-glycerate; (S)-Methylmalonyl-CoA; Formyl-CoA; Crotonoyl-CoA; Pentanoyl-CoA; (R,R)-Tartaric acid; Dihydroxyfumarate; 2-Phosphoglycolate; 4-Hydroxy-2-oxoglutarate; 2-Hydroxy-3-oxopropanoate; D-Ribulose 1,5-bisphosphate; (R)-Methylmalonyl-CoA; Ethylene glycol; Mesaconate; 3-Ethylmalate; 3-Oxalomalate; 3-Propylmalate; Formyl phosphate; 2-Hydroxy-3-oxoadipate; 2-Hydroxy-3-oxosuccinate; trans-2,3-Epoxysuccinate; (R)-3-Hydroxybutanoyl-CoA; L-threo-3-Methylaspartate; L-Malyl-CoA; L-erythro-3-Methylmalyl-CoA; 2-Methylfumaryl-CoA; N-Formylderivatives; (2S)-Ethylmalonyl-CoA; (2S)-Methylsuccinyl-CoA; (2R)-Ethylmalonyl-CoA; D-Ribulose 1-phosphate

[Modules complete in this genome]
- Glycine cleavage system (M00621)

[Related pathways]
- Glycolysis / Gluconeogenesis; Citrate cycle (TCA cycle); Pentose phosphate pathway; Ascorbate and aldarate metabolism; Fatty acid degradation; Purine metabolism; Alanine, aspartate and glutamate metabolism; Glycine, serine and threonine metabolism; Pyruvate metabolism; Vitamin B6 metabolism; Nitrogen metabolism
